Fatty acid metabolism in Parasteatoda tepidariorum

Class: Lipid metabolism. Proteins placed by automatic annotation (unreviewed entries).

Other members. Genes: A0A2L2YR88
